Menaquinone biosynthesis in Phytohabitans houttuyneae

Class: Quinol/quinone metabolism. Proteins placed by automatic annotation (unreviewed entries).

Sub-pathway: menaquinol from 1,4-dihydroxy-2-naphthoate
Step 2 of 2: demethylmenaquinone methyltransferase (EC 2.1.1.163). Genes: menG (Phou_034380, A0A6V8KA56)
  a 2-demethylmenaquinol + S-adenosyl-L-methionine = a menaquinol + S-adenosyl-L-homocysteine + H(+) [RHEA:42640]

Not placed at a step:
Member: futalosine hydrolase (EC 3.2.2.26). Genes: mqnB (Phou_033450, A0A6V8KEE6)
  futalosine + H2O = dehypoxanthine futalosine + hypoxanthine [RHEA:25904]
Member: cyclic dehypoxanthinyl futalosine synthase (EC 1.21.98.1). Genes: mqnC (Phou_034390, A0A6V8KAR4)
  dehypoxanthine futalosine + S-adenosyl-L-methionine = cyclic dehypoxanthinylfutalosinate + 5'-deoxyadenosine + L-methionine + H(+) [RHEA:33083]
Member: 5,8-dihydroxy-2-naphthoate synthase (EC 4.1.99.29). Genes: mqnD (Phou_033470, A0A6V8KBS4)
  cyclic dehypoxanthinylfutalosinate = 1,4-dihydroxy-6-naphthoate + dihydroxyacetone [RHEA:33087]
Member: chorismate dehydratase (EC 4.2.1.151). Genes: mqnA (Phou_034480, A0A6V8KA66)
  chorismate = 3-[(1-carboxyvinyl)-oxy]benzoate + H2O [RHEA:40051]
Other members. Genes: menC (Phou_098120, A0A6V8KKB0)
